Organism: Trochodendron aralioides
Source: MapMan bin assignment (PLAZA 5.0)

Genes assigned to this bin (4):
TAR374G1302, TAR381G0303, TAR622G0648, TAR625G0201

MapMan bin: Lipid metabolism > sphingolipid biosynthesis > ceramide synthase (LOH)
Identifier: 5.4.6
Parent bin: Lipid metabolism > sphingolipid biosynthesis
